Exchange and demand reactions in [Acidiphilium] sp. CAG:727 (metagenomic species pangenome msp_1266)
Subsystem of Gut microbiome atlas model msp_1266, a genome-scale metabolic model of [Acidiphilium] sp. CAG:727 (metagenomic species pangenome msp_1266). It holds 132 reactions.

Boundary reactions, boundary, both ways: Cl-; Cu2+; Mg; Ca2+; H2O; H2; Fe2+; fe3; L-Alanine; L-Arginine; L-Asparagine; L-Aspartate; L-Cysteine; L-Glutamate; L-Glutamine; L-Histidine; L-Isoleucine; L-Leucine; L-Lysine; L-Methionine; L-Phenylalanine; L-Threonine; L-Tryptophan; L-Tyrosine; L-Valine; Glycine; L-Proline; Mn2+; Co2+; Folate; H+; Zn2+; L-Serine.

Boundary reactions, boundary, closed by default: Sulfate; NH3; Nitrite; O2; H2S; Amylotriose; BIOT; Cytidine; Cytosine; D-Alanine; Deoxyguanosine; Deoxyinosine; Deoxyuridine; Glycerol; GSH; Guanine; Homocysteine; L-Inositol; Ornithine; PPi; XAN; 5'-Deoxyadenosine; Calomide; Cbl; Citrate; Cys-Gly; Glycolaldehyde; Maltohexaose; Methanol; N-Acetyl-D-glucosamine; PM; Putrescine; Sorbitol; Spermidine; Taurine; Thiamin; Oxidized glutathione; Adenine; Nicotinamide; 4-Hydroxybenzoate; D-Glutamate; N-Acetyl-D-mannosamine; Siroheme; Menaquinone 7; 2-Demethylmenaquinone 8; Menaquinone 8; Ubiquinone-8; ABEE; Neu5Ac; Nicotinamide ribonucleotide; 1,2-Diacyl-sn-glycerol dioctadecanoyl; L-Fucose; Arabinan; Amylose; Melitose; H2O2; NO; Sulfite.

Boundary reactions, boundary, leaves the system: Biomass; D-Lactate; Ethanol; Formate; Propionate; CO2; Acetate; Succinate; (S,S)-2,3-Butanediol; BDOH; Acetaldehyde; Acetoacetate; Formaldehyde; Fumarate; Isovaleric acid.

Boundary reactions, boundary, enters the system: Phosphate; D-Glucose; Adenosine; AMP; Deoxyadenosine; Deoxycytidine; D-Ribose; Heme; HYXN; Inosine; LACT; L-Arabinose; Maltose; Niacin; Pyridoxal; Riboflavin; Sucrose; Thymidine; Uracil; Uridine; PAN; D-Fructose; D-Mannose; L-Rhamnose; beta D-Galactose; Starch.